Path2Models BMID000000140610: Glutathione metabolism
Organism: Schizophyllum commune (strain H4-8 / FGSC 9210)
22 reactions and 31 genes.
The model assigns no subsystems; reactions are grouped by the KEGG pathway of their KEGG reaction, so a group may be only a fragment of its pathway. Arrows are two-way because the pipeline did not curate directions.

reaction | equation | compartment | EC | gene rule | PMID
D-glucose-6-phosphate:NADP+ 1-oxidoreductase | H(+) + 6-O-phosphono-D-glucono-1,5-lactone + NADPH <=> NADP(+) + beta-D-glucose 6-phosphate(2-) | intracellular | 1.1.1.49 | SCHCODRAFT_02621283 [SCHCODRAFT_12537] | -
6-phospho-D-gluconate:NADP+ 2-oxidoreductase (decarboxylating) | CO(2) + D-ribulose 5-phosphate(2-) + NADPH <=> 6-phosphonatooxy-D-gluconate + NADP(+) | intracellular | 1.1.1.-, 1.1.1.44 | SCHCODRAFT_02612965 [SCHCODRAFT_13226] or SCHCODRAFT_02481197 [SCHCODRAFT_50168] | -
Isocitrate:NADP+ oxidoreductase (decarboxylating) | CO(2) + 2-oxoglutarate + NADPH <=> NADP(+) + isocitrate(3-) | intracellular | 1.1.1.42 | SCHCODRAFT_02637221 [SCHCODRAFT_83125] or SCHCODRAFT_02609880 [SCHCODRAFT_48000] or SCHCODRAFT_02254325 [SCHCODRAFT_80265] | -
glutathione:NADP+ oxidoreductase | H(+) + glutathione disulfide(2-) + NADPH <=> NADP(+) + 2 glutathione | intracellular | 1.6.4.2, 1.8.1.7 | SCHCODRAFT_02604549 [SCHCODRAFT_14602] | -
glutathione:hydrogen-peroxide oxidoreductase | hydrogen peroxide + 2 glutathione <=> glutathione disulfide(2-) + 2 H2O | intracellular | 1.11.1.9 | SCHCODRAFT_02502303 [SCHCODRAFT_55478] | -
gamma-L-glutamyl-L-cysteine:glycine ligase (ADP-forming) | H(+) + glutathione + ADP + phosphate <=> glycine + ATP + L-gamma-glutamyl-L-cysteinate(1-) | intracellular | 6.3.2.3 | SCHCODRAFT_02614194 [SCHCODRAFT_66428] | -
L-glutamate:L-cysteine gamma-ligase (ADP-forming) | H(+) + L-gamma-glutamyl-L-cysteinate(1-) + ADP + phosphate <=> ATP + L-cysteine zwitterion + L-glutamate | intracellular | 6.3.2.2 | SCHCODRAFT_02632126 [SCHCODRAFT_68951] | -
L-cysteinylglycine dipeptidase | H2O + L-cysteinylglycine <=> glycine + L-cysteine zwitterion | intracellular | 3.4.11.1, 3.4.11.2, 3.4.11.23, 3.4.13.-, 3.4.13.18, 3.4.13.3 | SCHCODRAFT_02644483 [SCHCODRAFT_71209] or SCHCODRAFT_02628102 [SCHCODRAFT_11483] | -
R04951 | H2O + R-S-Cysteinylglycine <=> S-alkyl-L-cysteine + glycine | intracellular | 3.4.11.1, 3.4.11.2, 3.4.11.23, 3.4.13.- | SCHCODRAFT_02644483 [SCHCODRAFT_71209] or SCHCODRAFT_02628102 [SCHCODRAFT_11483] | -
(5-Glutamyl)-peptide:amino-acid 5-glutamyltransferase | H2O + R-S-Glutathione <=> H(+) + R-S-Cysteinylglycine + L-glutamate | intracellular | 2.3.2.2 | SCHCODRAFT_02612027 [SCHCODRAFT_231353] or SCHCODRAFT_02565008 [SCHCODRAFT_48253] or SCHCODRAFT_02482742 [SCHCODRAFT_65985] or SCHCODRAFT_02635271 [SCHCODRAFT_78331] | -
glutathione gamma-glutamylaminopeptidase | H2O + glutathione <=> L-cysteinylglycine + L-glutamate | intracellular | 2.3.2.2, 3.4.11.4, 3.4.19.13 | SCHCODRAFT_02612027 [SCHCODRAFT_231353] or SCHCODRAFT_02565008 [SCHCODRAFT_48253] or SCHCODRAFT_02482742 [SCHCODRAFT_65985] or SCHCODRAFT_02635271 [SCHCODRAFT_78331] | -
glutathione:L-amino-acid 5-glutamyltransferase | H(+) + an L-amino acid + glutathione <=> 5-L-glutamyl amino acid + L-cysteinylglycine | intracellular | 2.3.2.2 | SCHCODRAFT_02612027 [SCHCODRAFT_231353] or SCHCODRAFT_02565008 [SCHCODRAFT_48253] or SCHCODRAFT_02482742 [SCHCODRAFT_65985] or SCHCODRAFT_02635271 [SCHCODRAFT_78331] | -
5-oxo-L-proline amidohydrolase (ATP-hydrolysing) | 2 H2O + ATP + 5-oxo-L-prolinate <=> H(+) + ADP + L-glutamate + phosphate | intracellular | 3.5.2.9 | SCHCODRAFT_02642220 [SCHCODRAFT_258989] or SCHCODRAFT_02630133 [SCHCODRAFT_82383] | -
RX:glutathione R-transferase | hexyl group + R-S-Glutathione <=> glutathione + RX | intracellular | 2.5.1.18 | SCHCODRAFT_02618872 [SCHCODRAFT_15369] or SCHCODRAFT_02642617 [SCHCODRAFT_61323] or SCHCODRAFT_02518677 [SCHCODRAFT_61450] or SCHCODRAFT_02610416 [SCHCODRAFT_64868] or SCHCODRAFT_02636100 [SCHCODRAFT_78804] or SCHCODRAFT_02636133 [SCHCODRAFT_83194] or SCHCODRAFT_02636103 [SCHCODRAFT_83196] or SCHCODRAFT_02643269 [SCHCODRAFT_86141] | -
trypanathione:NADP+ oxidoreductase | H(+) + trypanothione disulfide(1+) + NADPH <=> trypanothione(1+) + NADP(+) | intracellular | 1.8.1.12 | SCHCODRAFT_02580814 [SCHCODRAFT_57055] or SCHCODRAFT_02616627 [SCHCODRAFT_75631] or SCHCODRAFT_01174574 [SCHCODRAFT_83117] | -
2'-deoxyribonucleoside-diphosphate:trypanothione-disulfide 2'-oxidoreductase | H2O + 2'-deoxyribonucleoside diphosphate + trypanothione disulfide(1+) <=> trypanothione(1+) + ribonucleoside diphosphate | intracellular | 1.17.4.1 | SCHCODRAFT_02580814 [SCHCODRAFT_57055] or SCHCODRAFT_02616627 [SCHCODRAFT_75631] or SCHCODRAFT_01174574 [SCHCODRAFT_83117] | -
trypanothione:hydroperoxide oxidoreductase | H2O + trypanothione disulfide(1+) + a primary alcohol <=> trypanothione(1+) + alkyl hydroperoxide | intracellular | 1.11.1.15 | SCHCODRAFT_02580814 [SCHCODRAFT_57055] or SCHCODRAFT_02616627 [SCHCODRAFT_75631] or SCHCODRAFT_01174574 [SCHCODRAFT_83117] | -
2'-deoxyribonucleoside-diphosphate:tryparedoxin-disulfide 2'-oxidoreductase | H2O + 2'-deoxyribonucleoside diphosphate + Tryparedoxin disulfide <=> ribonucleoside diphosphate + Tryparedoxin | intracellular | 1.17.4.1 | SCHCODRAFT_02580814 [SCHCODRAFT_57055] or SCHCODRAFT_02616627 [SCHCODRAFT_75631] or SCHCODRAFT_01174574 [SCHCODRAFT_83117] | -
L-ornithine carboxy-lyase (putrescine-forming) | H(+) + L-ornithinium(1+) <=> putrescine + CO(2) | intracellular | 4.1.1.17 | SCHCODRAFT_02605850 [SCHCODRAFT_81402] | -
S-adenosylmethioninamine:putrescine 3-aminopropyltransferase | H(+) + spermidine(3+) + 5'-S-methyl-5'-thioadenosine <=> putrescine + S-adenosylmethioninaminium | intracellular | 2.5.1.16 | SCHCODRAFT_02628453 [SCHCODRAFT_257519] | -
S-adenosylmethioninamine:spermidine 3-aminopropyltransferase | H(+) + 5'-S-methyl-5'-thioadenosine + spermine(4+) <=> spermidine(3+) + S-adenosylmethioninaminium | intracellular | 2.5.1.16, 2.5.1.22 | SCHCODRAFT_02628453 [SCHCODRAFT_257519] | -
S-adenosylmethioninamine:cadaverine 3-aminopropyltransferase | H(+) + 5'-S-methyl-5'-thioadenosine + aminopropylcadaverine <=> S-adenosylmethioninaminium + cadaverine | intracellular | 2.5.1.16 | SCHCODRAFT_02628453 [SCHCODRAFT_257519] | -